Galactose metabolism in Maridesulfovibrio ferrireducens

Class: Carbohydrate metabolism. Proteins placed by automatic annotation (unreviewed entries).

Member: UDP-glucose--hexose-1-phosphate uridylyltransferase (EC 2.7.7.12). Genes: SAMN05660337_3190 (A0A1G9KS72)
  alpha-D-galactose 1-phosphate + UDP-alpha-D-glucose = alpha-D-glucose 1-phosphate + UDP-alpha-D-galactose [RHEA:13989]
Member: UDP-glucose 4-epimerase (EC 5.1.3.2). Genes: SAMN05660337_2367 (A0A1G9HY72)
  UDP-alpha-D-glucose = UDP-alpha-D-galactose [RHEA:22168]
